EMBL GEMs Massilimaliae massiliensis Marseille P2963: Valine, leucine, and isoleucine metabolism
Organism: Massilimaliae massiliensis Marseille P2963
15 reactions and 14 genes.
The model file names no subsystems; reactions are grouped by the subsystem or pathway that their identifiers have in BiGG, VMH, KEGG or MetaCyc, so a group may be only a fragment of its pathway.

- H+ + 2 Pyruvate → (S)-2-Acetolactate + CO2 in the cytosol. Acetolactate synthase (EC 2.2.1.6), encoded by WP_077532899.1 or WP_077533108.1 or (WP_077532355.1 and WP_077533108.1) or (WP_077532569.1 and WP_077533108.1).
- (R)-2,3-Dihydroxy-3-methylbutanoate + Nicotinamide adenine dinucleotide phosphate ⇌ (S)-2-Acetolactate + H+ + Nicotinamide adenine dinucleotide phosphate - reduced in the cytosol. Ketol-acid reductoisomerase (2,3-dihydroxy-3-methylbutanoate) (EC 1.1.1.86), encoded by WP_077532568.1.
- (R)-2,3-Dihydroxy-3-methylbutanoate → 3-Methyl-2-oxobutanoate + H2O in the cytosol. Dihydroxy-acid dehydratase (2,3-dihydroxy-3-methylbutanoate) (EC 4.2.1.9), encoded by WP_077533207.1 or WP_077533702.1.
- 3-Methyl-2-oxobutanoate + Acetyl-CoA + H2O → 3-Carboxy-3-hydroxy-4-methylpentanoate + Coenzyme A + H+ in the cytosol. 2-isopropylmalate synthase (EC 2.3.3.13), encoded by WP_077533531.1.
- 2-Isopropylmaleate + H2O ⇌ 3-Carboxy-3-hydroxy-4-methylpentanoate in the cytosol. 2-isopropylmalate hydratase (EC 4.2.1.33), encoded by WP_077534604.1 and WP_077534605.1.
- 2-Oxoglutarate + L-Valine ⇌ 3-Methyl-2-oxobutanoate + L-Glutamate in the cytosol. Valine transaminase (EC 2.6.1.6), encoded by WP_077533406.1.
- 2-Oxoglutarate + L-Isoleucine ⇌ (S)-3-Methyl-2-oxopentanoate + L-Glutamate in the cytosol. Isoleucine transaminase (EC 2.6.1.42), encoded by WP_077533406.1.
- 2-Oxoglutarate + L-Leucine ⇌ 4-Methyl-2-oxopentanoate + L-Glutamate in the cytosol. Leucine transaminase (EC 2.6.1.67), encoded by WP_077533406.1.
- 3-Carboxy-2-hydroxy-4-methylpentanoate + Nicotinamide adenine dinucleotide → 3-Carboxy-4-methyl-2-oxopentanoate + H+ + Nicotinamide adenine dinucleotide - reduced in the cytosol. 3-isopropylmalate dehydrogenase (EC 1.1.1.85), encoded by WP_077534607.1.
- 3-Carboxy-4-methyl-2-oxopentanoate + H+ → 4-Methyl-2-oxopentanoate + CO2 in the cytosol. 2-Oxo-4-methyl-3-carboxypentanoate decarboxylation (EC 1.1.1.85), encoded by WP_077534607.1 (can also be spontaneous).
- 3-Carboxy-2-hydroxy-4-methylpentanoate ⇌ 2-Isopropylmaleate + H2O in the cytosol. 3-isopropylmalate dehydratase (EC 4.2.1.33), encoded by WP_077534604.1 and WP_077534605.1.
- L-Threonine → 2-Oxobutanoate + Ammonium in the cytosol. L-threonine deaminase (EC 4.3.1.19), encoded by WP_077533952.1.
- 2-Oxobutanoate + H+ + Pyruvate → (S)-2-Aceto-2-hydroxybutanoate + CO2 in the cytosol. 2-aceto-2-hydroxybutanoate synthase (EC 2.2.1.6), encoded by (WP_077532355.1 and WP_077533108.1) or (WP_077532569.1 and WP_077533108.1) or (WP_077532899.1 and WP_077533109.1) or (WP_077533108.1 and WP_077533109.1).
- (S)-2-Aceto-2-hydroxybutanoate + H+ + Nicotinamide adenine dinucleotide phosphate - reduced ⇌ (R)-2,3-Dihydroxy-3-methylpentanoate + Nicotinamide adenine dinucleotide phosphate in the cytosol. Ketol-acid reductoisomerase (2-Acetolactate) (EC 1.1.1.86), encoded by WP_077532568.1.
- (R)-2,3-Dihydroxy-3-methylpentanoate → (S)-3-Methyl-2-oxopentanoate + H2O in the cytosol. Dihydroxy-acid dehydratase (2,3-dihydroxy-3-methylpentanoate) (EC 4.2.1.9), encoded by WP_077533207.1 or WP_077533702.1.

Genes: WP_077532355.1, WP_077533108.1, WP_077532569.1, WP_077532899.1, WP_077533109.1, WP_077533207.1, WP_077533702.1, WP_077533406.1, WP_077534607.1, WP_077534604.1, WP_077534605.1, WP_077533531.1, WP_077532568.1, WP_077533952.1